# Predicted complex KNDC1-PPP2R3B
Organism: Homo sapiens
Complex Portal accession: CPX-24814

Components:
KNDC1 (Kinase non-catalytic C-lobe domain-containing protein 1, UniProt Q76NI1)
PPP2R3B (Serine/threonine-protein phosphatase 2A regulatory subunit B'' subunit beta, UniProt Q9Y5P8)

hu.MAP: huMAP3_06525.1
Evidence: machine learning method evidence used in automatic assertion (ECO:0008004)